# Ogdh
Organism: Rattus norvegicus (translated from human by orthology)
Evidence: text mining, prediction, high-throughput screens or automatic expansion of pathway diagrams; not curated as such by hand
Identifier: Q5XI78
Protein name: 2-oxoglutarate dehydrogenase complex component E1

Text-mined or predicted regulation:
1. Transcription factors without a cited paper, each regulates transcription of Ogdh: A6IHU9, E2f4, Egr1, Esr1, Ets1, Fos, Foxa1, Foxp1, Gata2, Gata3, Hnf4a, Tfap2c [PAZAR, DoRothEA confidence D]; A6IXY6, Tcf12 [ENCODE-proximal]; A6JIQ4, A6KCI3, Atf3, Irf2, Mafb, Maff, Myod1, Nfe2, Rbpj, Rela, Tfdp1, Usf2 [ReMap, DoRothEA confidence D]; Esrra [ARACNe-GTEx, ReMap, DoRothEA confidence C]; Mitf [PAZAR, ReMap, DoRothEA confidence B]; Tp53 [ARACNe-GTEx, PAZAR, DoRothEA confidence D]